Organism: Lactuca sativa
Source: MapMan bin assignment (PLAZA 5.0)

Protein factor (1):
Lsat_1_v5_gn_5_9301

Protein (1):
Lsat_1_v5_gn_5_62020

U2AF auxiliary factor heterodimer (5):
Lsat_1_v5_gn_1_125801, Lsat_1_v5_gn_1_50340, Lsat_1_v5_gn_2_21421, Lsat_1_v5_gn_4_150960, Lsat_1_v5_gn_6_42581

Protein factor (1):
Lsat_1_v5_gn_9_14560

Factor 3A complex (3):
Lsat_1_v5_gn_6_65541 Lsat_1_v5_gn_9_58300 Lsat_1_v5_gn_1_52460

Factor 3B complex (8):
Lsat_1_v5_gn_2_28381, Lsat_1_v5_gn_5_24320, Lsat_1_v5_gn_1_127401, Lsat_1_v5_gn_6_103061, Lsat_1_v5_gn_6_59920, Lsat_1_v5_gn_8_18261, Lsat_1_v5_gn_2_111680, Lsat_1_v5_gn_3_117461

Factor (2):
Lsat_1_v5_gn_1_80741, Lsat_1_v5_gn_9_19781

Factor (1):
Lsat_1_v5_gn_9_83341

Factor (1):
Lsat_1_v5_gn_3_114781

Factor (1):
Lsat_1_v5_gn_1_117781

Factor (2):
Lsat_1_v5_gn_3_1241 Lsat_1_v5_gn_2_128500

MapMan bin: RNA processing > pre-mRNA splicing > U2-type-intron-specific major spliceosome > U2 small nuclear ribonucleoprotein particle (snRNP)
Identifier: 16.2.1.2
Parent bin: RNA processing > pre-mRNA splicing > U2-type-intron-specific major spliceosome
Child terms with annotated genes: RNA processing > pre-mRNA splicing > U2-type-intron-specific major spliceosome > U2 small nuclear ribonucleoprotein particle (snRNP) > protein factor (U2A) (1); RNA processing > pre-mRNA splicing > U2-type-intron-specific major spliceosome > U2 small nuclear ribonucleoprotein particle (snRNP) > snRNP-associated protein (SR140) (1); RNA processing > pre-mRNA splicing > U2-type-intron-specific major spliceosome > U2 small nuclear ribonucleoprotein particle (snRNP) > U2AF pre-RNA splicing auxiliary factor heterodimer (5); RNA processing > pre-mRNA splicing > U2-type-intron-specific major spliceosome > U2 small nuclear ribonucleoprotein particle (snRNP) > protein factor (U2B) (1); RNA processing > pre-mRNA splicing > U2-type-intron-specific major spliceosome > U2 small nuclear ribonucleoprotein particle (snRNP) > splicing factor 3A complex (3); RNA processing > pre-mRNA splicing > U2-type-intron-specific major spliceosome > U2 small nuclear ribonucleoprotein particle (snRNP) > splicing factor 3B complex (8); RNA processing > pre-mRNA splicing > U2-type-intron-specific major spliceosome > U2 small nuclear ribonucleoprotein particle (snRNP) > pre-mRNA splicing factor (PHF5) (2); RNA processing > pre-mRNA splicing > U2-type-intron-specific major spliceosome > U2 small nuclear ribonucleoprotein particle (snRNP) > pre-mRNA splicing factor (SPF30) (1); RNA processing > pre-mRNA splicing > U2-type-intron-specific major spliceosome > U2 small nuclear ribonucleoprotein particle (snRNP) > pre-mRNA splicing factor (SPF31) (1); RNA processing > pre-mRNA splicing > U2-type-intron-specific major spliceosome > U2 small nuclear ribonucleoprotein particle (snRNP) > pre-mRNA splicing factor (SFPS/DRT111) (1); RNA processing > pre-mRNA splicing > U2-type-intron-specific major spliceosome > U2 small nuclear ribonucleoprotein particle (snRNP) > pre-mRNA splicing factor (SF1) (2)
